Pathway: Ubiquitin mediated proteolysis - Brettanomyces bruxellensis
KEGG pathway bbrx04120
Organism: Brettanomyces bruxellensis (Eukaryotes > Fungi > Ascomycetes > Pichiomycetes)
Derived from the reference map by orthology, which does not show that the pathway is active here.
Class: Genetic Information Processing > Folding, sorting and degradation

[Genes]
  UBA1 (BRETT_003947): E1 ubiquitin-activating protein [K03178; EC 6.2.1.45]
  BRETT_000029: uncharacterized protein [K10684; EC 6.2.1.45]
  BRETT_001362: uncharacterized protein [K10685; EC 6.2.1.45]
  BRETT_004798: uncharacterized protein [K10686; EC 6.2.1.64]
  UBC2 (BRETT_001495): Ubiquitin-conjugating enzyme E2 2 [K10573; EC 2.3.2.23]
  UBC4 (BRETT_000585): Ubiquitin-conjugating enzyme E2 4 [K06689; EC 2.3.2.23]
  UBC7 (BRETT_001101): Ubiquitin-conjugating enzyme E2 7 [K04555; EC 2.3.2.23]
  BRETT_004831: uncharacterized protein [K10576; EC 2.3.2.23]
  UBC9 (BRETT_002760): E2 SUMO-conjugating protein ubc9 [K10577]
  BRETT_004398: uncharacterized protein [K04554; EC 2.3.2.23]
  BRETT_003167: uncharacterized protein [K04649; EC 2.3.2.23]
  BRETT_003612: uncharacterized protein [K10579; EC 2.3.2.34]
  UBC13 (BRETT_000589): Ubiquitin-conjugating enzyme 13 [K10580; EC 2.3.2.23]
  BRETT_004430: uncharacterized protein [K02207; EC 2.3.2.23]
  BRETT_004501: uncharacterized protein [K02207; EC 2.3.2.23]
  BRETT_001916: uncharacterized protein [K10688; EC 2.3.2.23, 2.3.2.25]
  BRETT_002721: uncharacterized protein [K10589; EC 2.3.2.26]
  BRETT_003757: uncharacterized protein [K10590; EC 2.3.2.26]
  RSP5 (BRETT_004835): NEDD4 E3 ubiquitin-protein ligase [K10591; EC 2.3.2.26]
  BRETT_000533: uncharacterized protein [K10592; EC 2.3.2.26]
  BRETT_000897: uncharacterized protein [K10597; EC 2.3.2.27]
  BRETT_003150: uncharacterized protein [K10599; EC 2.3.2.27]
  BRETT_000448: uncharacterized protein [K10601; EC 2.3.2.27]
  BRETT_002341: uncharacterized protein [K03868; EC 2.3.2.32]
  BRETT_000904: uncharacterized protein [K03347]
  BRETT_002902: uncharacterized protein [K03094]
  BRETT_001742: uncharacterized protein [K03361]
  BRETT_003272: uncharacterized protein [K10259]
  BRETT_000814: uncharacterized protein [K03360]
  BRETT_003849: uncharacterized protein [K03872]
  BRETT_004158: uncharacterized protein [K03869]
  BRETT_004089: uncharacterized protein [K10609]
  BRETT_000569: uncharacterized protein [K10570]
  BRETT_003390: uncharacterized protein [K03358]
  BRETT_004517: uncharacterized protein [K03349]
  BRETT_003898: uncharacterized protein [K03363]
  FZR1 (BRETT_000786): Fizzy-protein [K03364]
  BRETT_003252: uncharacterized protein [K03348]
  BRETT_003253: uncharacterized protein [K03348]
  BRETT_004362: uncharacterized protein [K03350]
  BRETT_000800: uncharacterized protein [K03351]
  BRETT_000787: uncharacterized protein [K03352]
  BRETT_000251: uncharacterized protein [K03353]
  BRETT_002282: uncharacterized protein [K03355]
  BRETT_005101: uncharacterized protein [K03357]
